Cell wall organisation > cellulose > cellulose synthase complex (CSC) > CSC components > class-A endo-1,4-beta-glucanase (KOR)
Cardamine hirsuta, MapMan bin assignment (PLAZA 5.0)

Identifier: 21.1.1.1.2
Parent bin: Cell wall organisation > cellulose > cellulose synthase complex (CSC) > CSC components

Genes assigned to this bin (3):
- CARHR259060
- CARHR231680
- CARHR057380
